LOC103855703 targets
Brassica rapa, PlantRegMap

Product: transcription factor TGA10
Method: promoter motif matches that lie in conserved elements or pass the FunTFBS conservation filter

Targets with a functional binding site (FunTFBS) (69):
LOC103827771, LOC103828063, LOC103828410, LOC103828561, LOC103830534, LOC103832219, LOC103832570, LOC103832651, LOC103834021, LOC103834653, LOC103836853, LOC103837029, LOC103838784, LOC103839694, LOC103839809, LOC103841140, LOC103843705, LOC103843751, LOC103844586, LOC103846258, LOC103846433, LOC103846680, LOC103847268, LOC103847270, LOC103848932,
LOC103850030, LOC103850713, LOC103850974, LOC103852355, LOC103852516, LOC103852903, LOC103852945, LOC103853570, LOC103854599, LOC103855246, LOC103855260, LOC103855813, LOC103855946, LOC103857166, LOC103857330, LOC103858116, LOC103859601, LOC103859815, LOC103860151, LOC103861858, LOC103862005, LOC103862354, LOC103862396, LOC103863493, LOC103863495,
LOC103864038, LOC103864039, LOC103864501, LOC103865249, LOC103866185, LOC103866484, LOC103868028, LOC103868029, LOC103869518, LOC103869838, LOC103870553, LOC103871392, LOC103872401, LOC103872402, LOC103872811, LOC103872938, LOC103873891, LOC103873907, LOC103875337

Targets with a motif in a conserved element (387):
LOC103870611, LOC103866482, LOC103874318, LOC103871131, LOC103855224, LOC103866104, LOC103857969, LOC103835714, LOC103837076, LOC103838149, LOC103856609, LOC103874201, LOC103842714, LOC103837525, LOC103865790, LOC103869578, LOC103870866, LOC103842689, LOC103875414, LOC103860098, LOC103839742, LOC103833194, LOC103861631, LOC103844581, LOC103837518,
LOC103851530, LOC103865864, LOC103863501, LOC103834801, LOC103866471, LOC103869731, LOC103852760, LOC103841537, LOC103835144, LOC103827682, LOC103875194, LOC103860798, LOC103842080, LOC103844264, LOC103870543, LOC103872090, LOC103865440, LOC103862120, LOC103865437, LOC103856426, LOC103873465, LOC103869994, LOC103855583, LOC103859161, LOC103847191,
LOC103847086, LOC103854983, LOC103842152, LOC103832228, LOC103856489, LOC103842317, LOC103835711, LOC103857668, LOC103841727, LOC103860637, LOC103868521, LOC103834481, LOC103847226, LOC103839936, LOC103857563, LOC103845813, LOC103857669, LOC103845804, LOC103869865, LOC103862701, LOC103841289, LOC103866667, LOC103857017, LOC103847470, LOC103828122,
LOC103862129, LOC103837473, LOC103856534, LOC103852343, LOC103863386, LOC103858584, LOC103835781, LOC103868386, LOC103845908, LOC103864966, LOC103848746, LOC103862775, LOC103840841, LOC103843491, TRNAA-CGC, LOC103838092, LOC103871031, LOC103862774, LOC103871129, LOC103870060, LOC103862731, LOC103869292, LOC103850695, LOC103850138, LOC103833932,
LOC103860382, LOC103832301, LOC103851314, LOC103845418, LOC103869637, LOC103836629, LOC103873545, LOC103852142, LOC103858282, LOC103842877, LOC103836874, LOC103870261, LOC103861466, LOC103839246, LOC103856347, LOC103837918, LOC103874364, LOC103835737, LOC103830560, LOC103862857, LOC103846345, LOC103830928, LOC103835679, LOC103848147, LOC103827579,
LOC103842325, LOC103839482, LOC103861348, LOC103866429, LOC103847649, LOC103831326, LOC103868162, LOC103857951, LOC103851320, LOC103830963, LOC103832912, LOC103859256, LOC103859439, LOC103870003, LOC103849753, LOC103862848, LOC103873957, LOC103872051, LOC103859817, LOC103861749, LOC103846130, LOC103834812, LOC103834966, LOC103840606, LOC103832661,
LOC103844884, LOC103854962, LOC103837509, LOC103840383, LOC103843958, LOC103846255, LOC103849292, LOC103860127, LOC103846576, LOC103856503, LOC103831244, LOC103851194, LOC103836707, LOC103837847, LOC103866516, LOC103849168, LOC103853035, LOC103873228, LOC103835035, LOC103857525, LOC103832477, LOC103830433, LOC103858515, LOC103840169, LOC103847413,
LOC103840902, LOC103834447, LOC103847414, LOC103856502, LOC103842166, LOC103841818, LOC103854924, LOC103843444, LOC103846087, LOC103845395, LOC103861212, LOC103864484, LOC103865830, LOC103844983, LOC103860551, LOC103830883, LOC103874572, LOC103860118, LOC103844113, LOC103846721, LOC103861095, LOC103843925, LOC103840758, LOC103847692, LOC103862882,
LOC103846718, LOC103860852, LOC103827634, LOC103853074, LOC103841819, LOC103842983, LOC103861028, LOC103829272, LOC103834382, LOC103859303, LOC103873821, LOC103872820, LOC103838094, LOC103860763, LOC103870120, LOC103862267, LOC103869579, LOC103832142, LOC103841784, LOC103869660, LOC103855661, LOC103871375, LOC103839274, LOC103844776, LOC103842484,
LOC103863875, LOC103847088, LOC103851268, TRNAP-UGG, LOC103861799, LOC103827865, LOC103847041, LOC103850960, LOC103859900, LOC103834563, LOC103846756, LOC103873237, LOC103860313, LOC103828644, LOC103831222, LOC103853859, LOC103840782, LOC103857178, LOC103866976, LOC103844673, LOC103867104, LOC103831152, LOC103856956, LOC103843723, LOC103845424,
LOC103858964, LOC103845511, LOC103866309, LOC103862364, LOC103873733, LOC103855065, LOC103828372, LOC103845477, LOC103847177, LOC103872381, LOC103874524, LOC103853452, LOC103866786, LOC103829661, LOC103869850, LOC103831242, LOC103832393, LOC103870332, LOC103856425, LOC103846846, LOC103829197, LOC103855581, LOC103847063, LOC103835783, LOC103862375,
LOC103846757, LOC103832902, LOC103854430, LOC103846782, LOC103848174, LOC103874198, LOC103851966, LOC103835577, LOC103830895, LOC103848917, LOC103863606, LOC103866015, LOC103835673, LOC103847328, LOC103842245, LOC103841233, LOC103851098, LOC103866366, LOC103845047, LOC103875379, LOC103873761, LOC103829669, LOC103830706, LOC103846799, LOC103832560,
LOC103851121, LOC103845262, LOC103872346, LOC103840496, LOC103867101, LOC103839604, LOC103859192, LOC103853905, LOC103854400, LOC103834961, LOC103833004, LOC103843119, LOC103869710, LOC103831596, LOC103834743, LOC103873010, LOC103834483, LOC103864321, LOC103844543, LOC103857213, LOC103852978, LOC103853297, LOC103850318, LOC103834109, LOC103836363,
LOC103835631, LOC103843464, LOC103856227, LOC103859335, TRNAS-UGA, LOC103851555, LOC103837511, LOC103830321, LOC103872819, LOC103829622, TRNAN-GUU, LOC103870544, LOC103838246, LOC103835131, LOC103830355, LOC103846904, LOC103841235, LOC103856343, LOC103858708, LOC103834564, LOC103831348, LOC103862295, LOC103836044, LOC103851554, LOC103847001,
LOC103855843, LOC103859438, LOC103849551, LOC103871336, LOC103851370, LOC103861787, LOC103853794, LOC103845423, LOC103866222, LOC103843522, LOC103866130, LOC103839269, LOC103871347, LOC103859290, LOC103873236, LOC103870970, LOC103853547, LOC103851096, LOC103843426, LOC103851678, LOC103829945, LOC103829277, LOC103849638, LOC103873563, LOC103852669,
LOC103865160, LOC103851606, LOC103841694, LOC103855799, LOC103857185, LOC103861443, LOC103844670, LOC103859253, LOC103868435, LOC103851380, LOC103855437, LOC103867788
